A KEGG organism pathway
Organism: Nostoc sp. CENA543 (Prokaryotes > Bacteria > Cyanobacteriota > Nostoc)
The steps and any description are KEGG's general ones. This genome's genes are matched to them by orthology.

Genes:
* CLI64_00920: beta-ketoacyl synthase [K16127]
* CLI64_00915: short-chain dehydrogenase [K16128]
* CLI64_00905: non-ribosomal peptide synthetase [K16129]
* CLI64_00930: non-ribosomal peptide synthetase [K16132]
* CLI64_00900: aspartate racemase [K01779; EC 5.1.1.13]

The pathway described above: Nonribosomal peptide structures - Nostoc sp. CENA543
KEGG pathway noe01054
Class: Metabolism > Metabolism of terpenoids and polyketides
